# Vancomycin resistance - Deinococcus metallilatus
KEGG pathway dmb01502
Organism: Deinococcus metallilatus (Prokaryotes > Bacteria > Deinococcota > Deinococcus)
Genes are placed on KEGG's reference pathway by orthology. The organism may not use every step.
Class: Human Diseases > Drug resistance: antimicrobial

Genes:
E5F05_19925: D-alanine--D-alanine ligase [K01921; EC 6.3.2.4]
alr (E5F05_15025): alanine racemase [K01775; EC 5.1.1.1]
murF (E5F05_17115): UDP-N-acetylmuramoyl-tripeptide--D-alanyl-D-alanine ligase [K01929; EC 6.3.2.10]
E5F05_11205: phospho-N-acetylmuramoyl-pentapeptide-transferase [K01000; EC 2.7.8.13]
murG (E5F05_09965): undecaprenyldiphospho-muramoylpentapeptide beta-N-acetylglucosaminyltransferase [K02563; EC 2.4.1.227]
